IMP biosynthesis via de novo pathway in Anoxybacillus ayderensis

Class: Purine metabolism. Proteins placed by automatic annotation (unreviewed entries).

Sub-pathway: IMP from 5-formamido-1-(5-phospho-D-ribosyl)imidazole-4-carboxamide
Step 1 of 1: IMP cyclohydrolase (EC 3.5.4.10); phosphoribosylaminoimidazolecarboxamide formyltransferase (EC 2.1.2.3). Genes: purH (JV16_02734, A0A0D0HLD1)
  IMP + H2O = 5-formamido-1-(5-phospho-D-ribosyl)imidazole-4-carboxamide [RHEA:18445]
  (6R)-10-formyltetrahydrofolate + 5-amino-1-(5-phospho-beta-D-ribosyl)imidazole-4-carboxamide = 5-formamido-1-(5-phospho-D-ribosyl)imidazole-4-carboxamide + (6S)-5,6,7,8-tetrahydrofolate [RHEA:22192]

Sub-pathway: N(1)-(5-phospho-D-ribosyl)glycinamide from 5-phospho-alpha-D-ribose 1-diphosphate
Step 1 of 2: amidophosphoribosyltransferase (EC 2.4.2.14). Genes: purF (JV16_02731, A0A0D0HIS0)
  5-phospho-beta-D-ribosylamine + L-glutamate + diphosphate = 5-phospho-alpha-D-ribose 1-diphosphate + L-glutamine + H2O [RHEA:14905]
Step 2 of 2: phosphoribosylamine--glycine ligase (EC 6.3.4.13). Genes: purD (JV16_02735, A0A0D0HQF0)
  5-phospho-beta-D-ribosylamine + glycine + ATP = N(1)-(5-phospho-beta-D-ribosyl)glycinamide + ADP + phosphate + H(+) [RHEA:17453]

Sub-pathway: N(2)-formyl-N(1)-(5-phospho-D-ribosyl)glycinamide from N(1)-(5-phospho-D-ribosyl)glycinamide (10-formyl THF route)
Step 1 of 1: phosphoribosylglycinamide formyltransferase 1 (EC 2.1.2.2). Genes: purN (JV16_02733, A0A0D0GWE8)
  N(1)-(5-phospho-beta-D-ribosyl)glycinamide + (6R)-10-formyltetrahydrofolate = N(2)-formyl-N(1)-(5-phospho-beta-D-ribosyl)glycinamide + (6S)-5,6,7,8-tetrahydrofolate + H(+) [RHEA:15053]

Sub-pathway: 5-amino-1-(5-phospho-D-ribosyl)imidazole from N(2)-formyl-N(1)-(5-phospho-D-ribosyl)glycinamide
Step 1 of 2: phosphoribosylformylglycinamidine synthase (EC 6.3.5.3). Genes: purS (JV16_02728, A0A0D0GWE5), purL (JV16_02730, A0A0D0HQE4)
  N(2)-formyl-N(1)-(5-phospho-beta-D-ribosyl)glycinamide + L-glutamine + ATP + H2O = 2-formamido-N(1)-(5-O-phospho-beta-D-ribosyl)acetamidine + L-glutamate + ADP + phosphate + H(+) [RHEA:17129]
Step 1 of 2: phosphoribosylformylglycinamidine synthase (EC 6.3.5.3); glutaminase (EC 3.5.1.2). Genes: purQ (JV16_02729, A0A0D0HLC5)
  N(2)-formyl-N(1)-(5-phospho-beta-D-ribosyl)glycinamide + L-glutamine + ATP + H2O = 2-formamido-N(1)-(5-O-phospho-beta-D-ribosyl)acetamidine + L-glutamate + ADP + phosphate + H(+) [RHEA:17129]
  L-glutamine + H2O = L-glutamate + NH4(+) [RHEA:15889]
Step 2 of 2: phosphoribosylformylglycinamidine cyclo-ligase (EC 6.3.3.1). Genes: purM (JV16_02732, A0A0D0G403)
  2-formamido-N(1)-(5-O-phospho-beta-D-ribosyl)acetamidine + ATP = 5-amino-1-(5-phospho-beta-D-ribosyl)imidazole + ADP + phosphate + H(+) [RHEA:23032]

Sub-pathway: 5-amino-1-(5-phospho-D-ribosyl)imidazole-4-carboxylate from 5-amino-1-(5-phospho-D-ribosyl)imidazole (N5-CAIR route)
Step 1 of 2: 5-(carboxyamino)imidazole ribonucleotide synthase (EC 6.3.4.18). Genes: purK (JV16_02725, A0A0D0HQE0)
  5-amino-1-(5-phospho-beta-D-ribosyl)imidazole + hydrogencarbonate + ATP = 5-carboxyamino-1-(5-phospho-D-ribosyl)imidazole + ADP + phosphate + 2 H(+) [RHEA:19317]
Step 2 of 2: 5-(carboxyamino)imidazole ribonucleotide mutase (EC 5.4.99.18). Genes: purE (JV16_02724, A0A0D0HLC0)
  5-carboxyamino-1-(5-phospho-D-ribosyl)imidazole + H(+) = 5-amino-1-(5-phospho-D-ribosyl)imidazole-4-carboxylate [RHEA:13193]

Sub-pathway: 5-amino-1-(5-phospho-D-ribosyl)imidazole-4-carboxamide from 5-amino-1-(5-phospho-D-ribosyl)imidazole-4-carboxylate
Step 1 of 2: phosphoribosylaminoimidazolesuccinocarboxamide synthase (EC 6.3.2.6). Genes: purC (JV16_02727, A0A0D0G3Z5)
  5-amino-1-(5-phospho-D-ribosyl)imidazole-4-carboxylate + L-aspartate + ATP = (2S)-2-[5-amino-1-(5-phospho-beta-D-ribosyl)imidazole-4-carboxamido]succinate + ADP + phosphate + 2 H(+) [RHEA:22628]
Step 2 of 2: adenylosuccinate lyase (EC 4.3.2.2). Genes: JV16_02726 (A0A0D0HIR7)
  N(6)-(1,2-dicarboxyethyl)-AMP = fumarate + AMP [RHEA:16853]
  (2S)-2-[5-amino-1-(5-phospho-beta-D-ribosyl)imidazole-4-carboxamido]succinate = 5-amino-1-(5-phospho-beta-D-ribosyl)imidazole-4-carboxamide + fumarate [RHEA:23920]

Sub-pathway: formate from 10-formyl-5,6,7,8-tetrahydrofolate
Step 1 of 1: formyltetrahydrofolate deformylase (EC 3.5.1.10). Genes: purU (JV16_02705, A0A0D0HLF4)
  (6R)-10-formyltetrahydrofolate + H2O = (6S)-5,6,7,8-tetrahydrofolate + formate + H(+) [RHEA:19833]
